One subsystem of Merdicola_faecigallinarum_corn_gapFilled_adapted (ParkinsonLab/Chicken_microbiome), a genome-scale metabolic model of Candidatus Merdicola faecigallinarum: 4 reactions and 2 genes.

1. Anaerobic Adenosine desoxribonucleotide-triphosphate reductase, EC 1.1.98.6
   H+ + ATP + Formate => H2O + CO2 + dATP  (cytosol)
   Genes: k141_100_2737_4902 or k141_241_11637_13769

2. Anaerobic Cytosine desoxribonucleotide-triphosphate reductase, EC 1.1.98.6
   H+ + Formate + CTP => H2O + CO2 + dCTP  (cytosol)
   Genes: k141_100_2737_4902 or k141_241_11637_13769

3. Anaerobic Guanine desoxribonucleotide-triphosphate reductase, EC 1.1.98.6
   H+ + Formate + GTP => H2O + CO2 + dGTP  (cytosol)
   Genes: k141_100_2737_4902 or k141_241_11637_13769

4. Anaerobic Uridine desoxribonucleotide-triphosphate reductase, EC 1.1.98.6
   H+ + Formate + UTP => H2O + CO2 + dUTP  (cytosol)
   Genes: k141_100_2737_4902 or k141_241_11637_13769

Genes: k141_100_2737_4902, k141_241_11637_13769

Subsystem: guanosine deoxyribonucleotides de novo biosynthesis II